MapMan bin: Protein modification > tyrosine sulfation
Species: Tripterygium wilfordii
Database: MapMan bin assignment (PLAZA 5.0)
Identifier: 18.6
Parent bin: Protein modification
Child terms with annotated genes: Protein modification > tyrosine sulfation > tyrosyl protein sulfotransferase (2)

Protein modification > tyrosine sulfation > tyrosyl protein sulfotransferase (2):
TWI79G0017, TWI31G0927
